A KEGG organism pathway
Organism: Paracoccus saliphilus (Prokaryotes > Bacteria > Alphaproteobacteria > Paracoccus)
Genes are placed on KEGG's reference pathway by orthology. The organism may not use every step.

[Reaction sequence 1]
(1) Palmitoyl-CoA => trans-Hexadec-2-enoyl-CoA. Palmitoyl-CoA + FAD <=> trans-Hexadec-2-enoyl-CoA + FADH2 (R01279, EC 1.3.8.7). Catalysed by acyl-CoA dehydrogenase: JHX88_01615, JHX88_03450, JHX88_07325, JHX88_15035, JHX88_21565.
(2) trans-Hexadec-2-enoyl-CoA <=> (S)-3-Hydroxyhexadecanoyl-CoA. (S)-3-Hydroxyhexadecanoyl-CoA <=> trans-Hexadec-2-enoyl-CoA + H2O (R04738, EC 4.2.1.17). Catalysed by 3-hydroxyacyl-CoA dehydrogenase / enoyl-CoA hydratase / 3-hydroxybutyryl-CoA epimerase: JHX88_01005.
(3) (S)-3-Hydroxyhexadecanoyl-CoA <=> 3-Oxopalmitoyl-CoA. (S)-3-Hydroxyhexadecanoyl-CoA + NAD+ <=> 3-Oxopalmitoyl-CoA + NADH + H+ (R04737, EC 1.1.1.35). Catalysed by 3-hydroxyacyl-CoA dehydrogenase / enoyl-CoA hydratase / 3-hydroxybutyryl-CoA epimerase: JHX88_01005; 3-hydroxyacyl-CoA dehydrogenase: JHX88_11370, JHX88_12815, JHX88_15005.
(4) 3-Oxopalmitoyl-CoA <=> Tetradecanoyl-CoA + Acetyl-CoA. Tetradecanoyl-CoA + Acetyl-CoA <=> CoA + 3-Oxopalmitoyl-CoA (R03991, EC 2.3.1.16). Catalysed by acetyl-CoA acyltransferase: JHX88_14960.
(5) Tetradecanoyl-CoA => trans-Tetradec-2-enoyl-CoA. Tetradecanoyl-CoA + FAD <=> trans-Tetradec-2-enoyl-CoA + FADH2 (R03990, EC 1.3.8.7). Catalysed by acyl-CoA dehydrogenase: JHX88_01615, JHX88_03450, JHX88_07325, JHX88_15035, JHX88_21565.
(6) trans-Tetradec-2-enoyl-CoA <=> (S)-3-Hydroxytetradecanoyl-CoA. (S)-3-Hydroxytetradecanoyl-CoA <=> trans-Tetradec-2-enoyl-CoA + H2O (R04740, EC 4.2.1.17). Catalysed by 3-hydroxyacyl-CoA dehydrogenase / enoyl-CoA hydratase / 3-hydroxybutyryl-CoA epimerase: JHX88_01005.
(7) (S)-3-Hydroxytetradecanoyl-CoA <=> 3-Oxotetradecanoyl-CoA. (S)-3-Hydroxytetradecanoyl-CoA + NAD+ <=> 3-Oxotetradecanoyl-CoA + NADH (R04739, EC 1.1.1.35). Catalysed by 3-hydroxyacyl-CoA dehydrogenase / enoyl-CoA hydratase / 3-hydroxybutyryl-CoA epimerase: JHX88_01005; 3-hydroxyacyl-CoA dehydrogenase: JHX88_11370, JHX88_12815, JHX88_15005.
(8) 3-Oxotetradecanoyl-CoA <=> Lauroyl-CoA + Acetyl-CoA. Lauroyl-CoA + Acetyl-CoA <=> CoA + 3-Oxotetradecanoyl-CoA (R03858, EC 2.3.1.16). Catalysed by acetyl-CoA acyltransferase: JHX88_14960.
(9) Lauroyl-CoA => 2-trans-Dodecenoyl-CoA. Lauroyl-CoA + FAD <=> 2-trans-Dodecenoyl-CoA + FADH2 (R03857, EC 1.3.8.7). Catalysed by acyl-CoA dehydrogenase: JHX88_01615, JHX88_03450, JHX88_07325, JHX88_15035, JHX88_21565.
(10) 2-trans-Dodecenoyl-CoA <=> (S)-3-Hydroxydodecanoyl-CoA. (S)-3-Hydroxydodecanoyl-CoA <=> 2-trans-Dodecenoyl-CoA + H2O (R04170, EC 4.2.1.17). Catalysed by 3-hydroxyacyl-CoA dehydrogenase / enoyl-CoA hydratase / 3-hydroxybutyryl-CoA epimerase: JHX88_01005.
(11) (S)-3-Hydroxydodecanoyl-CoA <=> 3-Oxododecanoyl-CoA. (S)-3-Hydroxydodecanoyl-CoA + NAD+ <=> 3-Oxododecanoyl-CoA + NADH + H+ (R04741, EC 1.1.1.35). Catalysed by 3-hydroxyacyl-CoA dehydrogenase / enoyl-CoA hydratase / 3-hydroxybutyryl-CoA epimerase: JHX88_01005; 3-hydroxyacyl-CoA dehydrogenase: JHX88_11370, JHX88_12815, JHX88_15005.
(12) 3-Oxododecanoyl-CoA <=> Decanoyl-CoA + Acetyl-CoA. Decanoyl-CoA + Acetyl-CoA <=> CoA + 3-Oxododecanoyl-CoA (R04742, EC 2.3.1.16). Catalysed by acetyl-CoA acyltransferase: JHX88_14960.
(13) Decanoyl-CoA => trans-Dec-2-enoyl-CoA. Decanoyl-CoA + FAD <=> trans-Dec-2-enoyl-CoA + FADH2 (R04754, EC 1.3.8.7). Catalysed by acyl-CoA dehydrogenase: JHX88_01615, JHX88_03450, JHX88_07325, JHX88_15035, JHX88_21565.
(14) trans-Dec-2-enoyl-CoA <=> (S)-Hydroxydecanoyl-CoA. (S)-Hydroxydecanoyl-CoA <=> trans-Dec-2-enoyl-CoA + H2O (R04744, EC 4.2.1.17). Catalysed by 3-hydroxyacyl-CoA dehydrogenase / enoyl-CoA hydratase / 3-hydroxybutyryl-CoA epimerase: JHX88_01005.
(15) (S)-Hydroxydecanoyl-CoA <=> 3-Oxodecanoyl-CoA. (S)-Hydroxydecanoyl-CoA + NAD+ <=> 3-Oxodecanoyl-CoA + NADH + H+ (R04743, EC 1.1.1.35). Catalysed by 3-hydroxyacyl-CoA dehydrogenase: JHX88_11370, JHX88_12815, JHX88_15005.
(16) 3-Oxodecanoyl-CoA <=> Octanoyl-CoA + Acetyl-CoA. Octanoyl-CoA + Acetyl-CoA <=> CoA + 3-Oxodecanoyl-CoA (R03778, EC 2.3.1.16). Catalysed by acetyl-CoA acyltransferase: JHX88_14960.
(17) Octanoyl-CoA => trans-Oct-2-enoyl-CoA. Octanoyl-CoA + FAD <=> trans-Oct-2-enoyl-CoA + FADH2 (R03777, EC 1.3.8.7). Catalysed by acyl-CoA dehydrogenase: JHX88_01615, JHX88_03450, JHX88_07325, JHX88_15035, JHX88_21565.
(18) trans-Oct-2-enoyl-CoA <=> (S)-3-Hydroxyoctanoyl-CoA. (S)-3-Hydroxyoctanoyl-CoA <=> trans-Oct-2-enoyl-CoA + H2O (R04746, EC 4.2.1.17). Catalysed by 3-hydroxyacyl-CoA dehydrogenase / enoyl-CoA hydratase / 3-hydroxybutyryl-CoA epimerase: JHX88_01005.
(19) (S)-3-Hydroxyoctanoyl-CoA <=> 3-Oxooctanoyl-CoA. (S)-3-Hydroxyoctanoyl-CoA + NAD+ <=> 3-Oxooctanoyl-CoA + NADH + H+ (R04745, EC 1.1.1.35). Catalysed by 3-hydroxyacyl-CoA dehydrogenase / enoyl-CoA hydratase / 3-hydroxybutyryl-CoA epimerase: JHX88_01005; 3-hydroxyacyl-CoA dehydrogenase: JHX88_11370, JHX88_12815, JHX88_15005.
(20) 3-Oxooctanoyl-CoA <=> Hexanoyl-CoA + Acetyl-CoA. Hexanoyl-CoA + Acetyl-CoA <=> CoA + 3-Oxooctanoyl-CoA (R04747, EC 2.3.1.16). Catalysed by acetyl-CoA acyltransferase: JHX88_14960.
(21) Hexanoyl-CoA => trans-Hex-2-enoyl-CoA. Hexanoyl-CoA + FAD <=> trans-Hex-2-enoyl-CoA + FADH2 (R04751, EC 1.3.8.7). Catalysed by acyl-CoA dehydrogenase: JHX88_01615, JHX88_03450, JHX88_07325, JHX88_15035, JHX88_21565.
(22) trans-Hex-2-enoyl-CoA <=> (S)-Hydroxyhexanoyl-CoA. (S)-Hydroxyhexanoyl-CoA <=> trans-Hex-2-enoyl-CoA + H2O (R04749, EC 4.2.1.17). Catalysed by 3-hydroxyacyl-CoA dehydrogenase / enoyl-CoA hydratase / 3-hydroxybutyryl-CoA epimerase: JHX88_01005.
(23) (S)-Hydroxyhexanoyl-CoA <=> 3-Oxohexanoyl-CoA. (S)-Hydroxyhexanoyl-CoA + NAD+ <=> 3-Oxohexanoyl-CoA + NADH + H+ (R04748, EC 1.1.1.35). Catalysed by 3-hydroxyacyl-CoA dehydrogenase / enoyl-CoA hydratase / 3-hydroxybutyryl-CoA epimerase: JHX88_01005; 3-hydroxyacyl-CoA dehydrogenase: JHX88_11370, JHX88_12815, JHX88_15005.
(24) 3-Oxohexanoyl-CoA <=> Butanoyl-CoA + Acetyl-CoA. Acetyl-CoA + Butanoyl-CoA <=> CoA + 3-Oxohexanoyl-CoA (R01177, EC 2.3.1.16, 2.3.1.9). Catalysed by acetyl-CoA C-acetyltransferase: JHX88_01010, JHX88_01605, JHX88_13275, JHX88_13980, JHX88_18880, JHX88_19975, JHX88_14960.
(25) Butanoyl-CoA => Crotonoyl-CoA. Butanoyl-CoA + FAD <=> FADH2 + Crotonoyl-CoA (R01175, EC 1.3.8.7). Catalysed by acyl-CoA dehydrogenase: JHX88_01615, JHX88_03450, JHX88_07325, JHX88_15035, JHX88_21565.
(26) Crotonoyl-CoA <=> (S)-3-Hydroxybutanoyl-CoA. (S)-3-Hydroxybutanoyl-CoA <=> Crotonoyl-CoA + H2O (R03026, EC 4.2.1.17). Catalysed by 3-hydroxyacyl-CoA dehydrogenase / enoyl-CoA hydratase / 3-hydroxybutyryl-CoA epimerase: JHX88_01005.
(27) (S)-3-Hydroxybutanoyl-CoA <=> Acetoacetyl-CoA. (S)-3-Hydroxybutanoyl-CoA + NAD+ <=> Acetoacetyl-CoA + NADH + H+ (R01975, EC 1.1.1.35). Catalysed by 3-hydroxyacyl-CoA dehydrogenase / enoyl-CoA hydratase / 3-hydroxybutyryl-CoA epimerase: JHX88_01005; 3-hydroxyacyl-CoA dehydrogenase: JHX88_11370, JHX88_12815, JHX88_15005.
(28) Acetoacetyl-CoA <=> Acetyl-CoA. 2 Acetyl-CoA <=> CoA + Acetoacetyl-CoA (R00238, EC 2.3.1.16, 2.3.1.9). Catalysed by acetyl-CoA C-acetyltransferase: JHX88_01010, JHX88_01605, JHX88_13275, JHX88_13980, JHX88_18880, JHX88_19975, JHX88_14960.

[Further reactions]
* Hexadecanoic acid <=> Palmitoyl-CoA. ATP + Hexadecanoic acid + CoA <=> AMP + Palmitoyl-CoA + Diphosphate (R01280, EC 6.2.1.3). Catalysed by long-chain-fatty-acid---CoA ligase: JHX88_18975.
* (S)-3-Hydroxybutanoyl-CoA <=> (R)-3-Hydroxybutanoyl-CoA (R03276, EC 5.1.2.3). Catalysed by 3-hydroxyacyl-CoA dehydrogenase / enoyl-CoA hydratase / 3-hydroxybutyryl-CoA epimerase: JHX88_01005.
* Glutaryl-CoA => Crotonoyl-CoA. Glutaryl-CoA + FAD <=> FADH2 + Crotonoyl-CoA + CO2 (R02487, EC 1.3.8.6). Catalysed by glutaryl-CoA dehydrogenase: JHX88_03490.
* Primary alcohol <=> Aldehyde. Primary alcohol + NAD+ <=> Aldehyde + NADH + H+ (R00623, EC 1.1.1.1). Catalysed by S-(hydroxymethyl)glutathione dehydrogenase / alcohol dehydrogenase: JHX88_20890.
* Aldehyde <=> Fatty acid. Aldehyde + NAD+ + H2O <=> Fatty acid + NADH + H+ (R00631, EC 1.2.1.3). Catalysed by aldehyde dehydrogenase (NAD+): JHX88_04750, JHX88_13840, JHX88_17315, JHX88_18995, JHX88_19580.
* Fatty acid => omega-Hydroxy fatty acid. Fatty acid + Oxygen + 2 Reduced rubredoxin + 2 H+ <=> omega-Hydroxy fatty acid + 2 Oxidized rubredoxin + H2O (R01347, EC 1.14.15.3). Catalysed by alkane 1-monooxygenase: JHX88_20655.
* Oxidized rubredoxin => Reduced rubredoxin. 2 Reduced rubredoxin + NAD+ + H+ <=> 2 Oxidized rubredoxin + NADH (R02000, EC 1.18.1.3). Catalysed by 3-phenylpropionate/trans-cinnamate dioxygenase ferredoxin reductase component: JHX88_02150, JHX88_07260.
* Reduced rubredoxin + Alkane => Primary alcohol + Oxidized rubredoxin. Alkane + 2 Reduced rubredoxin + Oxygen + 2 H+ <=> 2 Oxidized rubredoxin + Primary alcohol + H2O (R02281, EC 1.14.15.3). Catalysed by alkane 1-monooxygenase: JHX88_20655.

The pathway described above: Fatty acid degradation - Paracoccus saliphilus
KEGG pathway psap00071
Class: Metabolism > Lipid metabolism

[Modules complete in this genome]
* beta-Oxidation, acyl-CoA synthesis (M00086)
* beta-Oxidation (M00087)
